Protein homeostasis > proteolysis > serine-type peptidase activities > chloroplast Clp-type protease complex > proteolytic core component ClpP1/3-6
Dioscorea dumetorum, MapMan bin assignment (PLAZA 5.0)

Identifier: 19.4.2.9.1
Parent bin: Protein homeostasis > proteolysis > serine-type peptidase activities > chloroplast Clp-type protease complex

Genes assigned to this bin (5):
DDU144G0007, DDU250G0004, DDU407G0275, DDU526G0150, DDU613G0756
